One subsystem of EMBL GEMs Nafulsella turpanensis ZLM 10, a genome-scale metabolic model of Nafulsella turpanensis ZLM 10: 16 reactions and 9 genes.
The model file names no subsystems; reactions are grouped by the subsystem or pathway that their identifiers have in BiGG, VMH, KEGG or MetaCyc, so a group may be only a fragment of its pathway.

1. Lysine oxygenase, EC 1.13.12.2
   L-Lysine + O2 -> CO2 + H+ + H2O + 5-Aminopentanamide  (cytosol)
   Genes: WP_017731964.1

2. APENTAMAH, EC 3.5.1.30
   H2O + 5-Aminopentanamide -> 5-Aminopentanoate + Ammonia  (cytosol)
   Genes: WP_017732818.1

3. 5-aminopentanoate:2-oxoglutarate aminotransferase, EC 2.6.1.48
   2-Oxoglutarate + 5-Aminopentanoate <-> L-Glutamate + 5-Oxopentanoate  (cytosol)

4. 2 aminoadipate transaminase, EC 2.6.1.39
   L-Glutamate + 2 Oxoadipate <-> 2-Oxoglutarate + L 2 Aminoadipate  (cytosol)

5. D Lysine2 oxoglutarate aminotransferase
   2-Oxoglutarate + D-Lysine <-> D-Glutamate + 6-Amino-2-oxohexanoate  (cytosol)

6. PPD2CSPp spontaneous cyclization reaction
   6-Amino-2-oxohexanoate <-> H2O + Delta1-Piperideine-2-carboxylate  (cytosol)

7. L PipecolateNADP 2 oxidoreductase, EC 1.5.1.21
   H+ + NADPH + Delta1-Piperideine-2-carboxylate -> NADP+ + L-Pipecolate  (cytosol)

8. L Pipecolateoxygen 1 6 oxidoreductase, EC 1.5.3.7
   O2 + L-Pipecolate -> H+ + Hydrogen peroxide + 2,3,4,5-Tetrahydropyridine-2-carboxylate  (cytosol)

9. AAPSAS, EC 1.2.1.31, 1.4.1.18
   H+ + H2O + 2,3,4,5-Tetrahydropyridine-2-carboxylate <-> L 2 Aminoadipate 6 semialdehyde  (cytosol)

10. L-aminoadipate-semialdehyde dehydrogenase (NADH), EC 1.2.1.31
   H2O + NAD+ + L 2 Aminoadipate 6 semialdehyde -> 2 H+ + NADH + L 2 Aminoadipate  (cytosol)
   Genes: WP_017733100.1

11. Glutarate-semialdehyde:NAD+ oxidoreductase, EC 1.2.1.20
   H2O + NAD+ + 5-Oxopentanoate -> 2 H+ + NADH + Glutarate  (cytosol)
   Genes: WP_017731514.1 or WP_026135836.1

12. Glutaryl-CoA synthetase, EC 6.2.1.6
   ATP + CoA + Glutarate -> ADP + Phosphate + Glutaryl-CoA  (cytosol)
   Genes: WP_026135847.1

13. Glutaryl-CoA dehydrogenase (citosol), EC 1.3.99.7
   FAD + H+ + Glutaryl-CoA -> Crotonoyl-CoA + CO2 + FADH2  (cytosol)
   Genes: WP_017732230.1

14. Lysine racemase, EC 5.1.1.9
   L-Lysine <-> D-Lysine  (cytosol)

15. 2 Oxoadipatelipoamde 2 oxidoreductase decarboxylating and acceptor succinylating, EC 1.2.4.2
   H+ + 2 Oxoadipate + Lipoamide -> CO2 + S-Glutaryldihydrolipoamide  (cytosol)
   Genes: WP_017733291.1

16. Glutaryl CoAdihydrolipoamide S succinyltransferase, EC 2.3.1.61
   CoA + S-Glutaryldihydrolipoamide -> Dihydrolipoamide + Glutaryl-CoA  (cytosol)
   Genes: WP_017733290.1

Genes: WP_017733100.1, WP_017732818.1, WP_026135847.1, WP_017733290.1, WP_017732230.1, WP_017731964.1, WP_017733291.1, WP_017731514.1, WP_026135836.1

Subsystem: Lysine metabolism